A KEGG organism pathway
Organism: Campylobacter jejuni subsp. jejuni NCTC 11168 = ATCC 700819 (Prokaryotes > Bacteria > Campylobacterota > Campylobacter)
Projected from a reference pathway through KEGG orthologs, so not all of it need apply to this organism.

Reaction sequence 1:
1) Phosphoenolpyruvate + D-Erythrose 4-phosphate => 2-Dehydro-3-deoxy-D-arabino-heptonate 7-phosphate. Phosphoenolpyruvate + D-Erythrose 4-phosphate + H2O <=> 2-Dehydro-3-deoxy-D-arabino-heptonate 7-phosphate + Orthophosphate (R01826, EC 2.5.1.54). Catalysed by 3-deoxy-7-phosphoheptulonate synthase: Cj0716.
2) 2-Dehydro-3-deoxy-D-arabino-heptonate 7-phosphate => 3-Dehydroquinate. 2-Dehydro-3-deoxy-D-arabino-heptonate 7-phosphate <=> 3-Dehydroquinate + Orthophosphate (R03083, EC 4.2.3.4). Catalysed by 3-dehydroquinate synthase: aroB (Cj1008c).
3) 3-Dehydroquinate <=> 3-Dehydroshikimate. 3-Dehydroquinate <=> 3-Dehydroshikimate + H2O (R03084, EC 4.2.1.10). Catalysed by 3-dehydroquinate dehydratase II: aroQ (Cj0066c).
4) 3-Dehydroshikimate <=> Shikimate. Shikimate + NADP+ <=> 3-Dehydroshikimate + NADPH + H+ (R02413, EC 1.1.1.25). Catalysed by shikimate dehydrogenase: aroE (Cj0405).
5) Shikimate => Shikimate 3-phosphate. ATP + Shikimate <=> ADP + Shikimate 3-phosphate (R02412, EC 2.7.1.71). Catalysed by shikimate kinase: aroK (Cj0387).
6) Shikimate 3-phosphate <=> 5-O-(1-Carboxyvinyl)-3-phosphoshikimate. Phosphoenolpyruvate + Shikimate 3-phosphate <=> Orthophosphate + 5-O-(1-Carboxyvinyl)-3-phosphoshikimate (R03460, EC 2.5.1.19). Catalysed by 3-phosphoshikimate 1-carboxyvinyltransferase: aroA (Cj0895c).
7) 5-O-(1-Carboxyvinyl)-3-phosphoshikimate => Chorismate. 5-O-(1-Carboxyvinyl)-3-phosphoshikimate <=> Chorismate + Orthophosphate (R01714, EC 4.2.3.5). Catalysed by chorismate synthase: aroC (Cj1634c).

Reaction sequence 2:
1) Chorismate => Anthranilate. Chorismate + Ammonia <=> Anthranilate + Pyruvate + H2O (R00985, EC 4.1.3.27). Catalysed by anthranilate synthase component I: trpE (Cj0345); anthranilate synthase/phosphoribosyltransferase: trpD (Cj0346). Alternatively: Chorismate + L-Glutamine <=> Anthranilate + Pyruvate + L-Glutamate (R00986, EC 4.1.3.27). Catalysed by anthranilate synthase component I: trpE; anthranilate synthase/phosphoribosyltransferase: trpD.
2) Anthranilate <=> N-(5-Phospho-D-ribosyl)anthranilate. N-(5-Phospho-D-ribosyl)anthranilate + Diphosphate <=> Anthranilate + 5-Phospho-alpha-D-ribose 1-diphosphate (R01073, EC 2.4.2.18). Catalysed by anthranilate synthase/phosphoribosyltransferase: trpD.
3) N-(5-Phospho-D-ribosyl)anthranilate <=> 1-(2-Carboxyphenylamino)-1-deoxy-D-ribulose 5-phosphate (R03509, EC 5.3.1.24). Catalysed by phosphoribosylanthranilate isomerase: trpF (Cj0347).
4) 1-(2-Carboxyphenylamino)-1-deoxy-D-ribulose 5-phosphate <=> Indoleglycerol phosphate. 1-(2-Carboxyphenylamino)-1-deoxy-D-ribulose 5-phosphate <=> Indoleglycerol phosphate + CO2 + H2O (R03508, EC 4.1.1.48). Catalysed by indole-3-glycerol phosphate synthase: trpC (Cj0498).
5) Indoleglycerol phosphate <=> L-Tryptophan. L-Serine + Indoleglycerol phosphate <=> L-Tryptophan + D-Glyceraldehyde 3-phosphate + H2O (R02722, EC 4.2.1.20). Catalysed by tryptophan synthase alpha chain: trpA (Cj0349); tryptophan synthase beta chain: trpB (Cj0348).

Reaction sequence 3:
1) Chorismate <=> Prephenate (R01715, EC 5.4.99.5). Catalysed by chorismate mutase / prephenate dehydratase: pheA (Cj0316).
2) Prephenate <=> 3-(4-Hydroxyphenyl)pyruvate. Prephenate + NAD+ <=> 3-(4-Hydroxyphenyl)pyruvate + CO2 + NADH + H+ (R01728, EC 1.3.1.12). Catalysed by prephenate dehydrogenase: tyrA (Cj0130).
3) 3-(4-Hydroxyphenyl)pyruvate <=> L-Tyrosine. L-Tyrosine + 2-Oxoglutarate <=> 3-(4-Hydroxyphenyl)pyruvate + L-Glutamate (R00734, EC 2.6.1.1, 2.6.1.9). Catalysed by aspartate aminotransferase: aspB (Cj0762c); histidinol-phosphate aminotransferase: hisC (Cj0317), Cj1437c.

Further reactions:
* Prephenate => Phenylpyruvate. Prephenate <=> Phenylpyruvate + H2O + CO2 (R01373, EC 4.2.1.51). Catalysed by chorismate mutase / prephenate dehydratase: pheA.
* Phenylpyruvate <=> L-Phenylalanine. L-Phenylalanine + 2-Oxoglutarate <=> Phenylpyruvate + L-Glutamate (R00694, EC 2.6.1.1, 2.6.1.9). Catalysed by aspartate aminotransferase: aspB; histidinol-phosphate aminotransferase: hisC, Cj1437c.
* L-Arogenate => L-Phenylalanine. L-Arogenate <=> L-Phenylalanine + H2O + CO2 (R00691, EC 4.2.1.51). Catalysed by chorismate mutase / prephenate dehydratase: pheA.
* Indoleglycerol phosphate <=> Indole. Indoleglycerol phosphate <=> Indole + D-Glyceraldehyde 3-phosphate (R02340, EC 4.2.1.20). Catalysed by tryptophan synthase alpha chain: trpA; tryptophan synthase beta chain: trpB.
* Indole => L-Tryptophan. L-Serine + Indole <=> L-Tryptophan + H2O (R00674, EC 4.2.1.20). Catalysed by tryptophan synthase alpha chain: trpA; tryptophan synthase beta chain: trpB.

Compounds on the reference map, across all species:
Phosphoenolpyruvate; L-Tryptophan; L-Phenylalanine; L-Tyrosine; Anthranilate; 5-Phospho-alpha-D-ribose 1-diphosphate; Phenylpyruvate; 3,4-Dihydroxybenzoate; Chorismate; Prephenate; D-Erythrose 4-phosphate; Quinate; D-Fructose 1,6-bisphosphate; L-Aspartate 4-semialdehyde; Indole; Shikimate; 3-Hydroxybenzoate; L-Arogenate; 3-Dehydroquinate; D-Fructose 1-phosphate; 3-(4-Hydroxyphenyl)pyruvate; 5-O-(1-Carboxyvinyl)-3-phosphoshikimate; 1-(2-Carboxyphenylamino)-1-deoxy-D-ribulose 5-phosphate; 3-Dehydroshikimate; Shikimate 3-phosphate; Indoleglycerol phosphate; N-(5-Phospho-D-ribosyl)anthranilate; 2-Dehydro-3-deoxy-D-arabino-heptonate 7-phosphate; 6-Deoxy-5-ketofructose 1-phosphate; 2-Amino-3,7-dideoxy-D-threo-hept-6-ulosonic acid; L-Homophenylalanine; 2-Oxo-4-phenylbutyric acid; 2-Benzylmalic acid; 3-Benzylmalic acid; (4R,5R)-4,5-Dihydroxycyclohexa-1(6),2-diene-1-carboxylate

Name of this pathway: Phenylalanine, tyrosine and tryptophan biosynthesis - Campylobacter jejuni subsp. jejuni NCTC 11168 = ATCC 700819
KEGG pathway cje00400
Class: Metabolism > Amino acid metabolism

Modules complete in this genome:
* Shikimate pathway, phosphoenolpyruvate + erythrose-4P => chorismate (M00022)
* Tryptophan biosynthesis, chorismate => tryptophan (M00023)

Related pathways:
* Glycolysis / Gluconeogenesis; Pentose phosphate pathway; Ubiquinone and other terpenoid-quinone biosynthesis; Tyrosine metabolism; Phenylalanine metabolism; Tryptophan metabolism; Carbon fixation by Calvin cycle; Folate biosynthesis
